Hydrogen sulfide biosynthesis in Parabacteroides chinchillae

Class: Sulfur metabolism. Proteins placed by automatic annotation (unreviewed entries).

Sub-pathway: sulfite from sulfate
Step 1 of 3: sulfate adenylyltransferase (EC 2.7.7.4). Genes: cysD (SAMN05444001_12038, A0A8G2BYK8), cysN (SAMN05444001_12039, A0A8G2BZ14)
  sulfate + ATP + H(+) = adenosine 5'-phosphosulfate + diphosphate [RHEA:18133]
Step 2 of 3: adenylyl-sulfate kinase (EC 2.7.1.25). Genes: cysC (SAMN05444001_12037, A0A8G2BYL0)
  adenosine 5'-phosphosulfate + ATP = 3'-phosphoadenylyl sulfate + ADP + H(+) [RHEA:24152]
